RNA processing > organelle machinery > post-transcriptional gene expression regulation > plastidial RNA processing factor (SVR7)
Daucus carota, MapMan bin assignment (PLAZA 5.0)

Identifier: 16.11.5.9
Parent bin: RNA processing > organelle machinery > post-transcriptional gene expression regulation

Genes assigned to this bin (1):
- DCAR_028407
